A KEGG organism pathway
Organism: Peredibacter starrii (Prokaryotes > Bacteria > Bdellovibrionota > Peredibacter)
Genes are placed on KEGG's reference pathway by orthology. The organism may not use every step.

Genes
* SOO65_14235: Ku protein [K10979]
* ligD (SOO65_14225): DNA ligase D [K01971; EC 6.5.1.1]

This pathway is Non-homologous end-joining - Peredibacter starrii.
KEGG pathway psti03450
Class: Genetic Information Processing > Replication and repair
